# RNA polymerase - Shewanella seohaensis
KEGG pathway sseh03020
Organism: Shewanella seohaensis (Prokaryotes > Bacteria > other Gammaproteobacteria > Shewanella)
Projected from a reference pathway through KEGG orthologs, so not all of it need apply to this organism.
Class: Genetic Information Processing > Transcription

Genes
  rpoA (N7V09_01325): DNA-directed RNA polymerase subunit alpha [K03040; EC 2.7.7.6]
  rpoZ (N7V09_04195): DNA-directed RNA polymerase subunit omega [K03060; EC 2.7.7.6]
